One subsystem of phaeogem Schizocladia ischiensis, a genome-scale metabolic model of Schizocladia ischiensis: 10 reactions and 55 genes.

1. 2-Phospho-D-glycerate hydro-lyase
   2-phospho-D-glycerate ⇌ phosphoenolpyruvate + H2O  (cytosol)
   Genes: (S_ischiensis_contig1_610_1) or (S_ischiensis_contig10_1634_1) or (S_ischiensis_contig10_1634_1 and S_ischiensis_contig1_610_1)

2. phosphoenolpyruvate carboxylase
   phosphoenolpyruvate + hydrogencarbonate → phosphate + oxaloacetate  (cytosol)
   Genes: (S_ischiensis_contig4_12113_1) or (S_ischiensis_contig14_3374_1)

3. ATP:pyruvate O2-phosphotransferase
   H+ + phosphoenolpyruvate + ADP → pyruvate + ATP  (cytosol)
   Genes: (S_ischiensis_contig15_3767_1) or (S_ischiensis_contig38_11517_1) or (S_ischiensis_contig1_613_1) or (S_ischiensis_contig25_7899_1)

4. pyruvate oxidoreductase
   pyruvate + CoA + 2 an oxidized ferredoxin [iron-sulfur] cluster ⇌ acetyl-CoA + CO2 + 2 a reduced ferredoxin [iron-sulfur] cluster + H+  (cytosol)
   Genes: S_ischiensis_contig24_7327_1 and S_ischiensis_contig24_7328_1

5. Pyruvate:carbon-dioxide ligase (ADP-forming)
   pyruvate + hydrogencarbonate + ATP → H+ + oxaloacetate + ADP + phosphate  (cytosol)
   Genes: (S_ischiensis_contig71_18502_1) or (S_ischiensis_contig42_12891_1)

6. 2-Phospho-D-glycerate 2,3-phosphomutase
   2-phospho-D-glycerate ⇌ 3-phospho-D-glycerate  (cytosol)
   Genes: (S_ischiensis_contig3_9369_1) or (S_ischiensis_contig24_7584_1) or (S_ischiensis_contig56_15667_1) or (S_ischiensis_contig78_19143_1) or (S_ischiensis_contig71_18492_1) or (S_ischiensis_contig49_13891_1) or (S_ischiensis_contig21_6406_1) or (S_ischiensis_contig87_20241_1) or (S_ischiensis_contig3_8999_1) or (S_ischiensis_contig1_750_1)

7. 1,6-Diphosphofructose aldolase
   β-D-fructofuranose 1,6-bisphosphate ⇌ D-glyceraldehyde 3-phosphate + glycerone phosphate  (cytosol)
   Genes: (S_ischiensis_contig67_17616_1) or (S_ischiensis_contig58_16006_1) or (S_ischiensis_contig10_1315_1) or (S_ischiensis_contig4_11998_1) or (S_ischiensis_contig6_16284_1) or (S_ischiensis_contig12_2699_1) or (S_ischiensis_contig84_20082_1) or (S_ischiensis_contig18_4762_1) or (S_ischiensis_contig15_3563_1 and S_ischiensis_contig31_9866_1)

8. D-Glyceraldehyde-3-phosphate ketol-isomerase
   D-glyceraldehyde 3-phosphate ⇌ glycerone phosphate  (cytosol)
   Genes: (S_ischiensis_contig21_6414_1) or (S_ischiensis_contig7_18339_1) or (S_ischiensis_contig28_8585_1) or (S_ischiensis_contig108_1923_1) or (S_ischiensis_contig71_18526_1) or (S_ischiensis_contig105_1848_1 and S_ischiensis_contig38_11646_1) or (S_ischiensis_contig108_1924_1) or (S_ischiensis_contig21_6414_1 and S_ischiensis_contig108_1923_1) or (S_ischiensis_contig1_1027_1 and S_ischiensis_contig1_93_1)

9. beta-D-Glucose 6-phosphate ketol-isomerase
   α-D-glucose 6-phosphate ⇌ β-D-fructofuranose 6-phosphate  (cytosol)
   Genes: (S_ischiensis_contig13_2923_1) or (S_ischiensis_contig10_1363_1) or (S_ischiensis_contig31_9927_1 and S_ischiensis_contig31_9928_1) or (S_ischiensis_contig31_9927_1)

10. Carbonic acid hydro-lyase
   hydrogencarbonate + H+ ⇌ CO2 + H2O  (cytosol)
   Genes: (S_ischiensis_contig92_20940_1 and S_ischiensis_contig26_8178_1 and S_ischiensis_contig19_4959_1 and S_ischiensis_contig19_5029_1) or (S_ischiensis_contig69_17906_1) or (S_ischiensis_contig15_3777_1) or (S_ischiensis_contig39_11706_1) or (S_ischiensis_contig75_18858_1) or (S_ischiensis_contig20_6058_1) or (S_ischiensis_contig69_17906_1 and S_ischiensis_contig15_3777_1)

Genes: S_ischiensis_contig1_610_1, S_ischiensis_contig10_1634_1, S_ischiensis_contig3_9369_1, S_ischiensis_contig24_7584_1, S_ischiensis_contig56_15667_1, S_ischiensis_contig78_19143_1, S_ischiensis_contig71_18492_1, S_ischiensis_contig49_13891_1, S_ischiensis_contig21_6406_1, S_ischiensis_contig87_20241_1, S_ischiensis_contig3_8999_1, S_ischiensis_contig1_750_1, S_ischiensis_contig67_17616_1, S_ischiensis_contig58_16006_1, S_ischiensis_contig10_1315_1, S_ischiensis_contig4_11998_1, S_ischiensis_contig6_16284_1, S_ischiensis_contig12_2699_1, S_ischiensis_contig84_20082_1, S_ischiensis_contig18_4762_1, S_ischiensis_contig15_3563_1, S_ischiensis_contig31_9866_1, S_ischiensis_contig4_12113_1, S_ischiensis_contig14_3374_1, S_ischiensis_contig15_3767_1, S_ischiensis_contig38_11517_1, S_ischiensis_contig1_613_1, S_ischiensis_contig25_7899_1, S_ischiensis_contig13_2923_1, S_ischiensis_contig10_1363_1, S_ischiensis_contig31_9927_1, S_ischiensis_contig31_9928_1, S_ischiensis_contig24_7327_1, S_ischiensis_contig24_7328_1, S_ischiensis_contig71_18502_1, S_ischiensis_contig42_12891_1, S_ischiensis_contig92_20940_1, S_ischiensis_contig26_8178_1, S_ischiensis_contig19_4959_1, S_ischiensis_contig19_5029_1, S_ischiensis_contig69_17906_1, S_ischiensis_contig15_3777_1, S_ischiensis_contig39_11706_1, S_ischiensis_contig75_18858_1, S_ischiensis_contig20_6058_1, S_ischiensis_contig21_6414_1, S_ischiensis_contig7_18339_1, S_ischiensis_contig28_8585_1, S_ischiensis_contig108_1923_1, S_ischiensis_contig71_18526_1, S_ischiensis_contig105_1848_1, S_ischiensis_contig38_11646_1, S_ischiensis_contig108_1924_1, S_ischiensis_contig1_1027_1, S_ischiensis_contig1_93_1

Subsystem: gluconeogenesis II (Methanobacterium thermoautotrophicum)